L-serine biosynthesis in Candidatus Chryseopegocella kryptomonas

Class: Amino-acid biosynthesis. Proteins placed by automatic annotation (unreviewed entries).

Sub-pathway: L-serine from 3-phospho-D-glycerate
Step 1 of 3: phosphoglycerate dehydrogenase (EC 1.1.1.95); 2-oxoglutarate reductase (EC 1.1.1.399). Genes: JGI23_00292 (A0A0P1MP75)
  (2R)-3-phosphoglycerate + NAD(+) = 3-phosphooxypyruvate + NADH + H(+) [RHEA:12641]
  (R)-2-hydroxyglutarate + NAD(+) = 2-oxoglutarate + NADH + H(+) [RHEA:49612]
